beta-Lactam resistance - Lactococcus protaetiae
KEGG pathway lack01501
Organism: Lactococcus protaetiae (Prokaryotes > Bacteria > Bacilli > Lactococcus)
Derived from the reference map by orthology, which does not show that the pathway is active here.
Class: Human Diseases > Drug resistance: antimicrobial

Interactions and regulation (reference wiring, genes placed by orthology):
  Key: -> activation, -| inhibition, => induced expression, =| repressed expression, --- binding, -+- dissociation, ..> indirect effect, -/- lost interaction, ... state change.
  FLP15_02575 [ampC] -| beta-Lactam antibiotics
  beta-Lactam antibiotics -| FLP15_04815 [pbp1b]; FLP15_01180 [pbp2A]; FLP15_06330 [abcA]
  beta-Lactam antibiotics -> FLP15_04585 [oppA] group (FLP15_04585 [oppA], FLP15_04590 [oppA], FLP15_04595 [oppA], FLP15_05235 [oppA], FLP15_05240 [oppA], FLP15_04600 [oppB], FLP15_04605 [oppC], FLP15_04610 [oppD], FLP15_04615 [oppF]) (indirect effect)
  FLP15_04585 [oppA] group -> FLP15_05215 [nagZ] (indirect effect)

Genes:
  FLP15_05215: glycoside hydrolase family 3 protein [K01207; EC 3.2.1.52]
  FLP15_02575: serine hydrolase [K01467; EC 3.5.2.6]
  FLP15_04585: peptide ABC transporter substrate-binding protein [K15580]
  FLP15_04590: peptide ABC transporter substrate-binding protein [K15580]
  FLP15_04595: peptide ABC transporter substrate-binding protein [K15580]
  FLP15_05235: peptide ABC transporter substrate-binding protein [K15580]
  FLP15_05240: peptide ABC transporter substrate-binding protein [K15580]
  FLP15_04600: ABC transporter permease [K15581]
  FLP15_04605: ABC transporter permease [K15582]
  FLP15_04610: ABC transporter ATP-binding protein [K15583]
  FLP15_04615: ABC transporter ATP-binding protein [K10823]
  FLP15_06330: ABC transporter ATP-binding protein [K18104; EC 7.6.2.2]
  FLP15_04815: penicillin-binding protein [K03693]
  FLP15_01180: PBP1A family penicillin-binding protein [K12555; EC 2.4.99.28, 3.4.16.4]
